A KEGG organism pathway
Organism: Brevundimonas vancanneytii (Prokaryotes > Bacteria > Alphaproteobacteria > Brevundimonas)
Derived from the reference map by orthology, which does not show that the pathway is active here.

[Genes]
  NCTC9239_00768: 5-formyltetrahydrofolate cyclo-ligase family protein [K01934; EC 6.3.3.2]
  dhfrIII (NCTC9239_01469): Dihydrofolate reductase type 3 [K00287; EC 1.5.1.3]
  glyA (NCTC9239_00299): Pyridoxal-phosphate-dependent serine hydroxymethyltransferase [K00600; EC 2.1.2.1]
  glyA2 (NCTC9239_01755): Pyridoxal-phosphate-dependent serine hydroxymethyltransferase 2 [K00600; EC 2.1.2.1]
  thyA (NCTC9239_01473): Thymidylate synthase [K00560; EC 2.1.1.45]
  metH_1 (NCTC9239_01828): Methionine synthase [K00548; EC 2.1.1.13]
  metH_3 (NCTC9239_01830): Methionine synthase [K00548; EC 2.1.1.13]

This pathway is Folate transport and metabolism - Brevundimonas vancanneytii.
KEGG pathway bvy04981
Class: Organismal Systems > Digestive system
